# LOC103336894 targets

Organism: Prunus mume
Source: PlantRegMap
Method: promoter motif matches that lie in conserved elements or pass the FunTFBS conservation filter

Targets with a functional binding site (FunTFBS) (1):
LOC103327934

Targets with a motif in a conserved element (37):
LOC103342298, LOC103335333, LOC103338665, LOC107881344, LOC103342867, LOC103335489, LOC103329591, LOC103325790, LOC103325574, LOC107881263, LOC103337272, LOC103339759, LOC103334127, LOC103342094, LOC103343475, LOC103320184, LOC103339724, LOC103324536, LOC103328750, LOC103323647, LOC103327926, LOC103343476, LOC103318835, LOC103340322, LOC103340028,
LOC103333806, LOC103320869, LOC103324315, LOC103319944, LOC103337592, LOC103324314, LOC103325108, LOC103331889, LOC103338147, LOC103338047, LOC103323038, LOC103329017
